Acetyl-CoA biosynthesis in Dethiosulfovibrio peptidovorans DSM 11002

Class: Metabolic intermediate biosynthesis. Proteins placed by automatic annotation (unreviewed entries).

Sub-pathway: acetyl-CoA from acetate
Step 1 of 2: acetate kinase (EC 2.7.2.1). Genes: ackA (Dpep_2321, D2Z482)
  acetate + ATP = acetyl phosphate + ADP [RHEA:11352]
